Protoporphyrin-IX biosynthesis in Hydrogenovibrio thermophilus

Class: Porphyrin-containing compound metabolism. Proteins placed by automatic annotation (unreviewed entries).

Sub-pathway: 5-aminolevulinate from L-glutamyl-tRNA(Glu)
Step 1 of 2: glutamyl-tRNA reductase (EC 1.2.1.70). Genes: hemA (EPV75_02365, A0A410H1A6)
  (S)-4-amino-5-oxopentanoate + tRNA(Glu) + NADP(+) = L-glutamyl-tRNA(Glu) + NADPH + H(+) [RHEA:12344]
Step 2 of 2: glutamate-1-semialdehyde 2,1-aminomutase (EC 5.4.3.8). Genes: hemL (EPV75_08465, A0A410H475)
  (S)-4-amino-5-oxopentanoate = 5-aminolevulinate [RHEA:14265]

Sub-pathway: coproporphyrinogen-III from 5-aminolevulinate
Step 1 of 4: porphobilinogen synthase (EC 4.2.1.24). Genes: hemB (EPV75_01055, A0A451G4G0)
  2 5-aminolevulinate = porphobilinogen + 2 H2O + H(+) [RHEA:24064]
Step 2 of 4: hydroxymethylbilane synthase (EC 2.5.1.61). Genes: hemC (EPV75_00790, A0A410H178)
  4 porphobilinogen + H2O = hydroxymethylbilane + 4 NH4(+) [RHEA:13185]
Step 3 of 4: uroporphyrinogen-III synthase (EC 4.2.1.75). Genes: EPV75_00795 (A0A451G4B9)
  hydroxymethylbilane = uroporphyrinogen III + H2O [RHEA:18965]
Step 4 of 4: uroporphyrinogen decarboxylase (EC 4.1.1.37). Genes: hemE (EPV75_00885, A0A451G4D5)
  uroporphyrinogen III + 4 H(+) = coproporphyrinogen III + 4 CO2 [RHEA:19865]

Sub-pathway: protoporphyrinogen-IX from coproporphyrinogen-III (AdoMet route)
Step 1 of 1: coproporphyrinogen dehydrogenase (EC 1.3.98.3). Genes: hemN (EPV75_03115, A0A410H1F8)
  coproporphyrinogen III + 2 S-adenosyl-L-methionine = protoporphyrinogen IX + 2 5'-deoxyadenosine + 2 L-methionine + 2 CO2 [RHEA:15425]

Sub-pathway: protoporphyrinogen-IX from coproporphyrinogen-III (O2 route)
Step 1 of 1: coproporphyrinogen oxidase (EC 1.3.3.3). Genes: hemF (EPV75_00210, A0A451G424)
  coproporphyrinogen III + O2 + 2 H(+) = protoporphyrinogen IX + 2 CO2 + 2 H2O [RHEA:18257]

Sub-pathway: protoporphyrin-IX from protoporphyrinogen-IX
Step 1 of 1. Genes: EPV75_07250 (A0A410H3H6)
  protoporphyrinogen IX + 3 A = protoporphyrin IX + 3 AH2 [RHEA:62000]
